Inorganic Ion Transport and Metabolism in Leptospira alexanderi serovar Manhao 3 str L 60
Subsystem of EMBL GEMs Leptospira alexanderi serovar Manhao 3 str L 60, a genome-scale metabolic model of Leptospira alexanderi serovar Manhao 3 str L 60. It holds 21 reactions and 11 genes.
The model file names no subsystems; reactions are grouped by the subsystem or pathway that their identifiers have in BiGG, VMH, KEGG or MetaCyc, so a group may be only a fragment of its pathway.

1. Calcium / sodium antiporter (1:1)
   Calcium [cytosol] + Sodium [periplasm] <=> Sodium [cytosol] + Calcium [periplasm]

2. Chloride transport out via proton antiport (2:1) (periplasm)
   H+ [cytosol] + 2 Chloride [periplasm] => 2 Chloride [cytosol] + H+ [periplasm]

3. Cobalt (Co+2) transport out via proton antiport (periplasm)
   Co2+ [cytosol] + H+ [periplasm] => H+ [cytosol] + Co2+ [periplasm]
   Genes: WP_010578156.1

4. Copper transport in via permease (no H+)
   Cu2+ [periplasm] => Cu2+ [cytosol]

5. Iron (II) transport via ABC system (periplasm)
   ATP [cytosol] + H2O [cytosol] + Fe2+ [periplasm] => ADP [cytosol] + Fe2+ [cytosol] + H+ [cytosol] + Phosphate [cytosol]
   Genes: WP_010579159.1 or WP_020984137.1

6. Fe-enterobactin transport via ABC system (periplasm), EC 3.6.3.34
   ATP [cytosol] + H2O [cytosol] + Fe-enterobactin [periplasm] => ADP [cytosol] + Fe-enterobactin [cytosol] + H+ [cytosol] + Phosphate [cytosol]

7. Fe-enterobactin reduction (Fe(III)-unloading)
   2 Fe-enterobactin + Reduced FMN => 2 Enterochelin + 2 Fe2+ + FMN + 2 H+  (cytosol)

8. Enterochelin transport (secretion periplasm)
   Enterochelin [periplasm] + H+ [periplasm] => H+ [cytosol] + Enterochelin [extracellular space]

9. Magnesium (Mg+2) ABC transporter (ubtake, periplasm), EC 3.6.3.2
   ATP [cytosol] + H2O [cytosol] + Magnesium [periplasm] => ADP [cytosol] + H+ [cytosol] + Magnesium [cytosol] + Phosphate [cytosol]
   Genes: WP_039941580.1

10. Manganese (Mn+2) transport out via proton antiport (periplasm)
   Mn2+ [cytosol] + H+ [periplasm] => H+ [cytosol] + Mn2+ [periplasm]
   Genes: WP_010578156.1

11. Molybdate transport via ABC system (periplasm), EC 3.6.3.29
   ATP [cytosol] + H2O [cytosol] + Molybdate [periplasm] => ADP [cytosol] + H+ [cytosol] + Molybdate [cytosol] + Phosphate [cytosol]
   Genes: WP_010578540.1 and WP_010578541.1 and WP_010578543.1 and WP_020983501.1

12. Ammonia reversible transport (periplasm)
   Ammonium [periplasm] <=> Ammonium [cytosol]
   Genes: none (spontaneous)

13. Nickle (Ni+2) transport out via proton antiport (periplasm)
   Nickel [cytosol] + H+ [periplasm] => H+ [cytosol] + Nickel [periplasm]
   Genes: WP_010578156.1

14. Nitrate transport in via nitrite antiport (periplasm)
   Nitrite [cytosol] + Nitrate [periplasm] => Nitrate [cytosol] + Nitrite [periplasm]

15. Sulfate transport via ABC system (periplasm), EC 3.6.3.25
   ATP [cytosol] + H2O [cytosol] + Sulfate [periplasm] => ADP [cytosol] + H+ [cytosol] + Phosphate [cytosol] + Sulfate [cytosol]
   Genes: WP_010578540.1 and WP_010578541.1 and WP_010578543.1 and WP_020983501.1

16. Thiosulfate transport via ABC system (periplasm), EC 3.6.3.25
   ATP [cytosol] + H2O [cytosol] + Thiosulfate [periplasm] => ADP [cytosol] + H+ [cytosol] + Phosphate [cytosol] + Thiosulfate [cytosol]
   Genes: WP_010578540.1 and WP_010578541.1 and WP_010578543.1 and WP_020983501.1

17. Zinc (Zn+2) transport out via proton antiport (periplasm)
   Zinc [cytosol] + H+ [periplasm] => H+ [cytosol] + Zinc [periplasm]
   Genes: WP_010578156.1

18. Cadmium (Cd+2) transport out via proton antiport (periplasm)
   Cadmium [cytosol] + H+ [periplasm] => H+ [cytosol] + Cadmium [periplasm]
   Genes: WP_010578156.1

19. Cadmium (+2) transport in via permease (no H+)
   Cadmium [periplasm] => Cadmium [cytosol]

20. Potassium transport in via proton symport (periplasm)
   H+ [periplasm] + Potassium [periplasm] => H+ [cytosol] + Potassium [cytosol]
   Genes: WP_010576972.1

21. Potassium transport out via proton antiport (periplasm)
   Potassium [cytosol] + H+ [periplasm] => H+ [cytosol] + Potassium [periplasm]
   Genes: WP_020985249.1 or WP_078124516.1